Pyridoxine 5'-phosphate biosynthesis in Pseudomonas laurylsulfatiphila

Class: Cofactor biosynthesis. Proteins placed by automatic annotation (unreviewed entries).

Sub-pathway: pyridoxine 5'-phosphate from D-erythrose 4-phosphate
Step 2 of 5: 4-phosphoerythronate dehydrogenase (EC 1.1.1.290). Genes: pdxB (CD175_16225, A0A2S6FK34)
  4-phospho-D-erythronate + NAD(+) = (R)-3-hydroxy-2-oxo-4-phosphooxybutanoate + NADH + H(+) [RHEA:18829]
Step 3 of 5: phosphoserine transaminase (EC 2.6.1.52). Genes: serC (CD175_10955, A0A2S6FLJ0)
  O-phospho-L-serine + 2-oxoglutarate = 3-phosphooxypyruvate + L-glutamate [RHEA:14329]
  4-(phosphooxy)-L-threonine + 2-oxoglutarate = (R)-3-hydroxy-2-oxo-4-phosphooxybutanoate + L-glutamate [RHEA:16573]
Step 4 of 5: 4-hydroxythreonine-4-phosphate dehydrogenase (EC 1.1.1.262). Genes: pdxA (CD175_18245, A0A2S6FHC7)
  4-(phosphooxy)-L-threonine + NAD(+) = 3-amino-2-oxopropyl phosphate + CO2 + NADH [RHEA:32275]
Step 5 of 5: pyridoxine 5'-phosphate synthase (EC 2.6.99.2). Genes: pdxJ (CD175_23995, A0A2S6FH00)
  3-amino-2-oxopropyl phosphate + 1-deoxy-D-xylulose 5-phosphate = pyridoxine 5'-phosphate + phosphate + 2 H2O + H(+) [RHEA:15265]
